Phospholipid metabolism in Neosynechococcus sphagnicola sy1

Class: Lipid metabolism. Proteins placed by automatic annotation (unreviewed entries).

Member: acyl phosphate:glycerol-3-phosphate acyltransferase (EC 2.3.1.275). Genes: plsY (DO97_05985, A0A098TSZ3)
  an acyl phosphate + sn-glycerol 3-phosphate = a 1-acyl-sn-glycero-3-phosphate + phosphate [RHEA:34075]
Member: phosphate acyltransferase (EC 2.3.1.274). Genes: plsX (DO97_00480, A0A098TTC7)
  a fatty acyl-[ACP] + phosphate = an acyl phosphate + holo-[ACP] [RHEA:42292]
